A KEGG organism pathway
Organism: Nostocoides sp. HKS02 (Prokaryotes > Bacteria > Actinomycetota > Nostocoides)
The steps and any description are KEGG's general ones. This genome's genes are matched to them by orthology.

Reaction sequence 1 (genes listed for only part of it)
Step 1: 3-Phospho-D-glycerate => 3-Phosphonooxypyruvate. 3-Phospho-D-glycerate + NAD+ <=> 3-Phosphonooxypyruvate + NADH + H+ (R01513, EC 1.1.1.95). Catalysed by D-3-phosphoglycerate dehydrogenase / 2-oxoglutarate reductase: GKE56_08305.
Step 2: 3-Phosphonooxypyruvate => O-Phospho-L-serine. Reaction R04173. No gene is listed for this step.
Step 3: O-Phospho-L-serine => L-Serine. O-Phospho-L-serine + H2O <=> L-Serine + Orthophosphate (R00582, EC 3.1.3.3). Catalysed by phosphoserine phosphatase: serB (GKE56_04275).

Further reactions
Glycine => L-Serine. 5,10-Methylenetetrahydrofolate + Glycine + H2O <=> Tetrahydrofolate + L-Serine (R00945, EC 2.1.2.1). Catalysed by glycine hydroxymethyltransferase: GKE56_08520.
Oxaloacetate => (S)-Malate. (S)-Malate + NAD+ <=> Oxaloacetate + NADH + H+ (R00342, EC 1.1.1.37). Catalysed by malate dehydrogenase: GKE56_00190.
L-Malyl-CoA => Glyoxylate. L-Malyl-CoA <=> Acetyl-CoA + Glyoxylate (R00473, EC 4.1.3.24). Catalysed by malyl-CoA/(S)-citramalyl-CoA lyase: GKE56_09880.
Acetate <=> Acetyl-CoA. ATP + Acetate + CoA <=> AMP + Diphosphate + Acetyl-CoA (R00235, EC 6.2.1.1). Catalysed by acetyl-CoA synthetase: acs (GKE56_11645), GKE56_11830.
(2S)-2-Phospholactate => (2S)-Lactyl-2-diphospho-5'-guanosine. (2S)-2-Phospholactate + GTP <=> (2S)-Lactyl-2-diphospho-5'-guanosine + Diphosphate (R09397, EC 2.7.7.68). Catalysed by 2-phospho-L-lactate/phosphoenolpyruvate guanylyltransferase: cofC (GKE56_08190).
(2S)-Lactyl-2-diphospho-5'-guanosine + 7,8-Didemethyl-8-hydroxy-5-deazariboflavin => Coenzyme F420-0. 7,8-Didemethyl-8-hydroxy-5-deazariboflavin + (2S)-Lactyl-2-diphospho-5'-guanosine <=> Coenzyme F420-0 + GMP (R09398, EC 2.7.8.28). Catalysed by LPPG:FO 2-phospho-L-lactate transferase: GKE56_00815.
(2R)-3-Sulfolactate => 3-Sulfopyruvate. (2R)-3-Sulfolactate + NAD+ <=> 3-Sulfopyruvate + NADH + H+ (R07136, EC 1.1.1.37). Catalysed by malate dehydrogenase: GKE56_00190.
Glycerone phosphate <=> D-Fructose 1,6-bisphosphate. D-Fructose 1,6-bisphosphate <=> Glycerone phosphate + D-Glyceraldehyde 3-phosphate (R01068, EC 4.1.2.13). Catalysed by fructose-bisphosphate aldolase, class II: fbaA (GKE56_13695).
D-Fructose 1,6-bisphosphate => D-Fructose 6-phosphate. D-Fructose 1,6-bisphosphate + H2O <=> D-Fructose 6-phosphate + Orthophosphate (R00762, EC 3.1.3.11). Catalysed by fructose-1,6-bisphosphatase II: glpX (GKE56_10160).
L-Serine => 5,10-Methylenetetrahydromethanopterin. L-Serine + 5,6,7,8-Tetrahydromethanopterin <=> 5,10-Methylenetetrahydromethanopterin + Glycine + H2O (R09099, EC 2.1.2.1). Catalysed by glycine hydroxymethyltransferase: GKE56_08520.
2-Phospho-D-glycerate <=> 3-Phospho-D-glycerate (R01518, EC 5.4.2.11). Catalysed by 2,3-bisphosphoglycerate-dependent phosphoglycerate mutase: GKE56_14785.
Phosphoenolpyruvate => Enolpyruvoyl-2-diphospho-5'-guanosine. Phosphoenolpyruvate + GTP <=> Enolpyruvoyl-2-diphospho-5'-guanosine + Diphosphate (R12646, EC 2.7.7.105). Catalysed by 2-phospho-L-lactate/phosphoenolpyruvate guanylyltransferase: cofC.
Enolpyruvoyl-2-diphospho-5'-guanosine + 7,8-Didemethyl-8-hydroxy-5-deazariboflavin => Dehydro coenzyme F420-0. Enolpyruvoyl-2-diphospho-5'-guanosine + 7,8-Didemethyl-8-hydroxy-5-deazariboflavin <=> GMP + Dehydro coenzyme F420-0 (R12648, EC 2.7.8.28). Catalysed by LPPG:FO 2-phospho-L-lactate transferase: GKE56_00815.
Formate => CO2. Formate + NAD+ <=> H+ + CO2 + NADH (R00519, EC 1.17.1.9). Catalysed by formate dehydrogenase major subunit: GKE56_07130; formate dehydrogenase iron-sulfur subunit: GKE56_07125.
Pyruvate => Phosphoenolpyruvate. ATP + Pyruvate + H2O <=> AMP + Phosphoenolpyruvate + Orthophosphate (R00199, EC 2.7.9.2). Catalysed by pyruvate, water dikinase: ppsA (GKE56_15770).

The pathway described above: Methane metabolism - Nostocoides sp. HKS02
KEGG pathway teh00680
Class: Metabolism > Energy metabolism
